Organism: Ptilonorhynchus violaceus. Proteins placed by automatic annotation (unreviewed entries).

Other members. Genes: Th_1 (PTIVIO_R04832, A0A7K6C5M6)

Pathway: dopamine biosynthesis (catecholamine biosynthesis) in Ptilonorhynchus violaceus.
